Redox homeostasis > thiol-based redox regulation > peroxiredoxin activities
Micromonas commoda, MapMan bin assignment (PLAZA 5.0)

Identifier: 10.4.2
Parent bin: Redox homeostasis > thiol-based redox regulation
Child terms with annotated genes: Redox homeostasis > thiol-based redox regulation > peroxiredoxin activities > typical 2-Cys peroxiredoxin (2-CysPrx) (1); Redox homeostasis > thiol-based redox regulation > peroxiredoxin activities > type-2 peroxiredoxin (PrxII) (1)

Redox homeostasis > thiol-based redox regulation > peroxiredoxin activities > typical 2-Cys peroxiredoxin (2-CysPrx) (1):
MCO10G030

Redox homeostasis > thiol-based redox regulation > peroxiredoxin activities > type-2 peroxiredoxin (PrxII) (1):
MCO10G089
